# Carbon fixation pathways in prokaryotes - Leptothrix cholodnii
KEGG pathway lch00720
Organism: Leptothrix cholodnii (Prokaryotes > Bacteria > Betaproteobacteria > Leptothrix)
Derived from the reference map by orthology, which does not show that the pathway is active here.
Class: Metabolism > Energy metabolism

Phosphate acetyltransferase-acetate kinase pathway, acetyl-CoA => acetate (module M00579, complete in this genome)
1) Acetyl-CoA <=> Acetyl phosphate. Acetyl-CoA + Orthophosphate <=> CoA + Acetyl phosphate (R00230, EC 2.3.1.8). Catalysed by phosphate acetyltransferase: Lcho_2797.
2) Acetyl phosphate <=> Acetate. ATP + Acetate <=> ADP + Acetyl phosphate (R00315, EC 2.7.2.1). Catalysed by acetate kinase: Lcho_0560, Lcho_2798.

Reductive citrate cycle (Arnon-Buchanan cycle) (module M00173, partly present)
1) Acetyl-CoA => Pyruvate. 2 Reduced ferredoxin + Acetyl-CoA + CO2 + 2 H+ <=> 2 Oxidized ferredoxin + Pyruvate + CoA (R01196, EC 1.2.7.1). Catalysed by pyruvate ferredoxin oxidoreductase alpha subunit: Lcho_2150; pyruvate ferredoxin oxidoreductase beta subunit: Lcho_2151; pyruvate ferredoxin oxidoreductase gamma subunit: Lcho_2149.
2) Pyruvate => Phosphoenolpyruvate. ATP + Pyruvate + H2O <=> AMP + Phosphoenolpyruvate + Orthophosphate (R00199, EC 2.7.9.2). Catalysed by pyruvate, water dikinase: Lcho_2833.
3) Phosphoenolpyruvate => Oxaloacetate. Orthophosphate + Oxaloacetate <=> H2O + Phosphoenolpyruvate + CO2 (R00345, EC 4.1.1.31). Catalysed by phosphoenolpyruvate carboxylase: Lcho_0763.
4) Oxaloacetate => (S)-Malate. (S)-Malate + NAD+ <=> Oxaloacetate + NADH + H+ (R00342, EC 1.1.1.37). Catalysed by malate dehydrogenase: Lcho_2708.
5) (S)-Malate <=> Fumarate. (S)-Malate <=> Fumarate + H2O (R01082, EC 4.2.1.2). Catalysed by fumarate hydratase, class I: Lcho_3065.
6) Fumarate <=> Succinate. Quinone + Succinate <=> Hydroquinone + Fumarate (R02164, EC 1.3.5.1). Catalysed by succinate dehydrogenase flavoprotein subunit: Lcho_2704; succinate dehydrogenase iron-sulfur subunit: Lcho_2703; succinate dehydrogenase cytochrome b subunit: Lcho_2706; succinate dehydrogenase membrane anchor subunit: Lcho_2705.
7) Succinate => Succinyl-CoA. ATP + Succinate + CoA <=> ADP + Orthophosphate + Succinyl-CoA (R00405, EC 6.2.1.5). Catalysed by succinyl-CoA synthetase alpha subunit: Lcho_0494, Lcho_2700; succinyl-CoA synthetase beta subunit: Lcho_0495, Lcho_2699.
8) Succinyl-CoA => 2-Oxoglutarate. Reaction R01197. No gene is listed for this step.
9) 2-Oxoglutarate => Isocitrate. Isocitrate + NADP+ <=> 2-Oxoglutarate + CO2 + NADPH + H+ (R00267, EC 1.1.1.42). Catalysed by isocitrate dehydrogenase: Lcho_2769, Lcho_4382.
10) Isocitrate => cis-Aconitate. Isocitrate <=> cis-Aconitate + H2O (R01900, EC 4.2.1.3). Catalysed by aconitate hydratase 2 / 2-methylisocitrate dehydratase: Lcho_2711.
11) cis-Aconitate => Citrate. Citrate <=> cis-Aconitate + H2O (R01325, EC 4.2.1.3). Catalysed by aconitate hydratase 2 / 2-methylisocitrate dehydratase: Lcho_2711.
12) Citrate => (3S)-Citryl-CoA. Reaction R01322. No gene is listed for this step.
13) (3S)-Citryl-CoA => Oxaloacetate + Acetyl-CoA. Reaction R00354. No gene is listed for this step.

Dicarboxylate-hydroxybutyrate cycle (module M00374, partly present)
1) Acetyl-CoA => Pyruvate. Reaction R01196 (Lcho_2150, Lcho_2151, Lcho_2149), as in step 1 of module M00173.
2) Pyruvate => Phosphoenolpyruvate. Reaction R00199 (Lcho_2833), as in step 2 of module M00173.
3) Phosphoenolpyruvate => Oxaloacetate. Reaction R00345 (Lcho_0763), as in step 3 of module M00173.
4) Oxaloacetate => (S)-Malate. Reaction R00342 (Lcho_2708), as in step 4 of module M00173.
5) (S)-Malate <=> Fumarate. Reaction R01082 (Lcho_3065), as in step 5 of module M00173.
6) Fumarate <=> Succinate. Reaction R02164 (Lcho_2704, Lcho_2703, Lcho_2706, Lcho_2705), as in step 6 of module M00173.
7) Succinate => Succinyl-CoA. Reaction R00405 (Lcho_0494, Lcho_2700, Lcho_0495, Lcho_2699), as in step 7 of module M00173.
8) Succinyl-CoA => Succinate semialdehyde. Reaction R09280. No gene is listed for this step.
9) Succinate semialdehyde => 4-Hydroxybutanoic acid. Reaction R09281. No gene is listed for this step.
10) 4-Hydroxybutanoic acid => 4-Hydroxybutyryl-CoA. Reaction R09279. No gene is listed for this step.
11) 4-Hydroxybutyryl-CoA => Crotonoyl-CoA. 4-Hydroxybutyryl-CoA <=> Crotonoyl-CoA + H2O (R10782, EC 4.2.1.120). Catalysed by 4-hydroxybutyryl-CoA dehydratase / vinylacetyl-CoA-Delta-isomerase: Lcho_2993.
12) Crotonoyl-CoA => (S)-3-Hydroxybutanoyl-CoA. Reaction R03026. No gene is listed for this step.
13) (S)-3-Hydroxybutanoyl-CoA => Acetoacetyl-CoA. Reaction R01975. No gene is listed for this step.
14) Acetoacetyl-CoA => Acetyl-CoA. 2 Acetyl-CoA <=> CoA + Acetoacetyl-CoA (R00238, EC 2.3.1.9). Catalysed by acetyl-CoA C-acetyltransferase: Lcho_0040, Lcho_2086, Lcho_2370, Lcho_3854, Lcho_4205.

Further reactions
* Acetyl-CoA => Malonyl-CoA. ATP + Acetyl-CoA + HCO3- <=> ADP + Orthophosphate + Malonyl-CoA (R00742, EC 6.4.1.2). Catalysed by acetyl-CoA carboxylase, biotin carboxylase subunit: Lcho_3986; acetyl-CoA carboxylase carboxyl transferase subunit alpha: Lcho_1672; acetyl-CoA carboxylase carboxyl transferase subunit beta: Lcho_1684; acetyl-CoA carboxylase biotin carboxyl carrier protein: Lcho_3985.
* (R)-Methylmalonyl-CoA <=> Succinyl-CoA (R00833, EC 5.4.99.2). Catalysed by methylmalonyl-CoA mutase: Lcho_2697.
* 3-Methylfumaryl-CoA => (3S)-Citramalyl-CoA. 3-Methylfumaryl-CoA + H2O <=> (3S)-Citramalyl-CoA (R09282, EC 4.2.1.153). Catalysed by 3-methylfumaryl-CoA hydratase: Lcho_0819, Lcho_2415.
* 10-Formyltetrahydrofolate => 5,10-Methenyltetrahydrofolate. 5,10-Methenyltetrahydrofolate + H2O <=> 10-Formyltetrahydrofolate + H+ (R01655, EC 3.5.4.9). Catalysed by methylenetetrahydrofolate dehydrogenase (NADP+) / methenyltetrahydrofolate cyclohydrolase: Lcho_0175, Lcho_1643.
* 5,10-Methenyltetrahydrofolate => 5,10-Methylenetetrahydrofolate. 5,10-Methylenetetrahydrofolate + NADP+ <=> 5,10-Methenyltetrahydrofolate + NADPH (R01220, EC 1.5.1.5). Catalysed by methylenetetrahydrofolate dehydrogenase (NADP+) / methenyltetrahydrofolate cyclohydrolase: Lcho_0175, Lcho_1643.
* 5,10-Methylenetetrahydrofolate => 5-Methyltetrahydrofolate. 5-Methyltetrahydrofolate + NAD+ <=> 5,10-Methylenetetrahydrofolate + NADH + H+ (R07168, EC 1.5.1.54). Catalysed by methylenetetrahydrofolate reductase (NADH): Lcho_0117.
* Acetate => Acetyl-CoA. ATP + Acetate + CoA <=> AMP + Diphosphate + Acetyl-CoA (R00235, EC 6.2.1.1). Catalysed by acetyl-CoA synthetase: Lcho_3063.

Modules complete in this genome
* Phosphate acetyltransferase-acetate kinase pathway, acetyl-CoA => acetate (M00579)
